Protein modification > cysteine disulfide formation > endoplasmic reticulum > protein disulfide isomerase (PDI-L)
Spirodela polyrhiza, MapMan bin assignment (MapMan store resource 545)

Identifier: 18.12.1.4
Parent bin: Protein modification > cysteine disulfide formation > endoplasmic reticulum

Genes assigned to this bin (3):
- spipo1g0001400
- spipo5g0054400
- spipo30g0002100
